# Purine metabolism - Gimesia maris
KEGG pathway gmr00230
Organism: Gimesia maris (Prokaryotes > Bacteria > Planctomycetota > Gimesia)
Derived from the reference map by orthology, which does not show that the pathway is active here.
Class: Metabolism > Nucleotide metabolism

De novo purine biosynthesis, PRPP + glutamine => IMP (module M00048, complete in this genome)
1) 5-Phospho-alpha-D-ribose 1-diphosphate + L-Glutamine => 5-Phosphoribosylamine. 5-Phosphoribosylamine + Diphosphate + L-Glutamate <=> L-Glutamine + 5-Phospho-alpha-D-ribose 1-diphosphate + H2O (R01072, EC 2.4.2.14). Catalysed by amidophosphoribosyltransferase: purF (GmarT_54090).
2) 5-Phosphoribosylamine => 5'-Phosphoribosylglycinamide. ATP + 5-Phosphoribosylamine + Glycine <=> ADP + Orthophosphate + 5'-Phosphoribosylglycinamide (R04144, EC 6.3.4.13). Catalysed by phosphoribosylamine---glycine ligase: purD (GmarT_22700).
3) 5'-Phosphoribosylglycinamide => 5'-Phosphoribosyl-N-formylglycinamide. 10-Formyltetrahydrofolate + 5'-Phosphoribosylglycinamide <=> Tetrahydrofolate + 5'-Phosphoribosyl-N-formylglycinamide (R04325, EC 2.1.2.2). Catalysed by phosphoribosylglycinamide formyltransferase 1: purN (GmarT_50910).
4) 5'-Phosphoribosyl-N-formylglycinamide => 2-(Formamido)-N1-(5'-phosphoribosyl)acetamidine. ATP + 5'-Phosphoribosyl-N-formylglycinamide + L-Glutamine + H2O <=> ADP + Orthophosphate + 2-(Formamido)-N1-(5'-phosphoribosyl)acetamidine + L-Glutamate (R04463, EC 6.3.5.3). Catalysed by phosphoribosylformylglycinamidine synthase subunit PurQ / glutaminase: purQ (GmarT_37260); phosphoribosylformylglycinamidine synthase subunit PurSL: purL (GmarT_11410).
5) 2-(Formamido)-N1-(5'-phosphoribosyl)acetamidine => Aminoimidazole ribotide. ATP + 2-(Formamido)-N1-(5'-phosphoribosyl)acetamidine <=> ADP + Orthophosphate + Aminoimidazole ribotide (R04208, EC 6.3.3.1). Catalysed by phosphoribosylformylglycinamidine cyclo-ligase: purM (GmarT_05200).
6) Aminoimidazole ribotide => 5-Carboxyamino-1-(5-phospho-D-ribosyl)imidazole. ATP + Aminoimidazole ribotide + HCO3- <=> ADP + Orthophosphate + 5-Carboxyamino-1-(5-phospho-D-ribosyl)imidazole (R07404, EC 6.3.4.18). Catalysed by 5-(carboxyamino)imidazole ribonucleotide synthase: purK (GmarT_06860).
7) 5-Carboxyamino-1-(5-phospho-D-ribosyl)imidazole <=> 1-(5-Phospho-D-ribosyl)-5-amino-4-imidazolecarboxylate (R07405, EC 5.4.99.18). Catalysed by 5-(carboxyamino)imidazole ribonucleotide mutase: purE (GmarT_06870).
8) 1-(5-Phospho-D-ribosyl)-5-amino-4-imidazolecarboxylate <=> 1-(5'-Phosphoribosyl)-5-amino-4-(N-succinocarboxamide)-imidazole. ATP + 1-(5-Phospho-D-ribosyl)-5-amino-4-imidazolecarboxylate + L-Aspartate <=> ADP + Orthophosphate + 1-(5'-Phosphoribosyl)-5-amino-4-(N-succinocarboxamide)-imidazole (R04591, EC 6.3.2.6). Catalysed by phosphoribosylaminoimidazole-succinocarboxamide synthase: purC (GmarT_06250).
9) 1-(5'-Phosphoribosyl)-5-amino-4-(N-succinocarboxamide)-imidazole <=> 1-(5'-Phosphoribosyl)-5-amino-4-imidazolecarboxamide. 1-(5'-Phosphoribosyl)-5-amino-4-(N-succinocarboxamide)-imidazole <=> Fumarate + 1-(5'-Phosphoribosyl)-5-amino-4-imidazolecarboxamide (R04559, EC 4.3.2.2). Catalysed by adenylosuccinate lyase: purB (GmarT_50460).
10) 1-(5'-Phosphoribosyl)-5-amino-4-imidazolecarboxamide => 1-(5'-Phosphoribosyl)-5-formamido-4-imidazolecarboxamide. 10-Formyltetrahydrofolate + 1-(5'-Phosphoribosyl)-5-amino-4-imidazolecarboxamide <=> Tetrahydrofolate + 1-(5'-Phosphoribosyl)-5-formamido-4-imidazolecarboxamide (R04560, EC 2.1.2.3). Catalysed by phosphoribosylaminoimidazolecarboxamide formyltransferase / IMP cyclohydrolase: purH (GmarT_35030).
11) 1-(5'-Phosphoribosyl)-5-formamido-4-imidazolecarboxamide <=> IMP. IMP + H2O <=> 1-(5'-Phosphoribosyl)-5-formamido-4-imidazolecarboxamide (R01127, EC 3.5.4.10). Catalysed by phosphoribosylaminoimidazolecarboxamide formyltransferase / IMP cyclohydrolase: purH.

Guanine ribonucleotide biosynthesis, IMP => GDP,GTP (module M00050, complete in this genome)
1) IMP => Xanthosine 5'-phosphate. IMP + NAD+ + H2O <=> Xanthosine 5'-phosphate + NADH + H+ (R01130, EC 1.1.1.205). Catalysed by IMP dehydrogenase: guaB (GmarT_57670).
2) Xanthosine 5'-phosphate => GMP. ATP + Xanthosine 5'-phosphate + Ammonia <=> AMP + Diphosphate + GMP (R01230, EC 6.3.5.2). Catalysed by GMP synthase (glutamine-hydrolysing): guaA_1 (GmarT_45070), guaA_2 (GmarT_49570). Alternatively: ATP + Xanthosine 5'-phosphate + L-Glutamine + H2O <=> AMP + Diphosphate + GMP + L-Glutamate (R01231, EC 6.3.5.2). Catalysed by GMP synthase (glutamine-hydrolysing): guaA_1, guaA_2.
3) GMP <=> GDP. ATP + GMP <=> ADP + GDP (R00332, EC 2.7.4.8). Catalysed by guanylate kinase: gmk (GmarT_20890).
4) GDP <=> GTP. ATP + GDP <=> ADP + GTP (R00330, EC 2.7.4.6). Catalysed by nucleoside-diphosphate kinase: ndk (GmarT_13310).

Adenine ribonucleotide biosynthesis, IMP => ADP,ATP (module M00049, complete in this genome)
1) IMP => N6-(1,2-Dicarboxyethyl)-AMP. GTP + IMP + L-Aspartate <=> GDP + Orthophosphate + N6-(1,2-Dicarboxyethyl)-AMP (R01135, EC 6.3.4.4). Catalysed by adenylosuccinate synthase: purA (GmarT_13240).
2) N6-(1,2-Dicarboxyethyl)-AMP => AMP. N6-(1,2-Dicarboxyethyl)-AMP <=> Fumarate + AMP (R01083, EC 4.3.2.2). Catalysed by adenylosuccinate lyase: purB.
3) AMP <=> ADP. ATP + AMP <=> 2 ADP (R00127, EC 2.7.4.3). Catalysed by adenylate kinase: adk_2 (GmarT_47740).
4) ADP <=> ATP. ATP + NDP <=> ADP + Nucleoside triphosphate (R00331, EC 2.7.4.6). Catalysed by nucleoside-diphosphate kinase: ndk.

Deoxyribonucleotide biosynthesis, ADP/GDP/CDP/UDP => dATP/dGTP/dCTP/dUTP (module M00053, complete in this genome)
1) ADP => dADP. dADP + Thioredoxin disulfide + H2O <=> Thioredoxin + ADP (R02017, EC 1.17.4.1). Catalysed by ribonucleoside-diphosphate reductase alpha chain: nrdA (GmarT_08370); ribonucleoside-diphosphate reductase beta chain: nrdB (GmarT_08380).
2) dADP <=> dATP. ATP + dADP <=> ADP + dATP (R01137, EC 2.7.4.6). Catalysed by nucleoside-diphosphate kinase: ndk.
3) New starting compound: GDP => dGDP. dGDP + Thioredoxin disulfide + H2O <=> GDP + Thioredoxin (R02019, EC 1.17.4.1). Catalysed by ribonucleoside-diphosphate reductase alpha chain: nrdA; ribonucleoside-diphosphate reductase beta chain: nrdB.
4) dGDP <=> dGTP. ATP + dGDP <=> ADP + dGTP (R01857, EC 2.7.4.6). Catalysed by nucleoside-diphosphate kinase: ndk.
5) New starting compound: CDP => dCDP. dCDP + Thioredoxin disulfide + H2O <=> Thioredoxin + CDP (R02024, EC 1.17.4.1). Catalysed by ribonucleoside-diphosphate reductase alpha chain: nrdA; ribonucleoside-diphosphate reductase beta chain: nrdB.
6) dCDP => dCTP. ATP + dCDP <=> ADP + dCTP (R02326, EC 2.7.4.6). Catalysed by nucleoside-diphosphate kinase: ndk.
7) New starting compound: UDP => dUDP. dUDP + Thioredoxin disulfide + H2O <=> Thioredoxin + UDP (R02018, EC 1.17.4.1). Catalysed by ribonucleoside-diphosphate reductase alpha chain: nrdA; ribonucleoside-diphosphate reductase beta chain: nrdB.
8) dUDP => dUTP. ATP + dUDP <=> ADP + dUTP (R02331, EC 2.7.4.6). Catalysed by nucleoside-diphosphate kinase: ndk.

Guanine ribonucleotide degradation, GMP => Urate (module M00959, partly present)
1) GMP => Guanosine. GMP + H2O <=> Guanosine + Orthophosphate (R01227, EC 3.1.3.5). Catalysed by 5'-nucleotidase: yutF (GmarT_40290); 5'/3'-nucleotidase: surE (GmarT_39480).
2) Guanosine <=> Guanine. Guanosine + Orthophosphate <=> Guanine + alpha-D-Ribose 1-phosphate (R02147, EC 2.4.2.1). Catalysed by purine-nucleoside phosphorylase: punA (GmarT_17320).
3) Guanine => Xanthine. Reaction R01676. No gene is listed for this step.
4) Xanthine => Urate. Reaction R02103 or R02107. No gene is listed for this step.

Further reactions
IMP => Inosine. IMP + H2O <=> Inosine + Orthophosphate (R01126, EC 3.1.3.5). Catalysed by 5'-nucleotidase: yutF; 5'/3'-nucleotidase: surE.
AMP => Adenosine. AMP + H2O <=> Adenosine + Orthophosphate (R00183, EC 3.1.3.5). Catalysed by 5'-nucleotidase: yutF; 5'/3'-nucleotidase: surE.
Inosine <=> Hypoxanthine. Inosine + Orthophosphate <=> Hypoxanthine + alpha-D-Ribose 1-phosphate (R01863, EC 2.4.2.1). Catalysed by purine-nucleoside phosphorylase: punA.
D-Ribose 5-phosphate => 5-Phospho-alpha-D-ribose 1-diphosphate. ATP + D-Ribose 5-phosphate <=> AMP + 5-Phospho-alpha-D-ribose 1-diphosphate (R01049, EC 2.7.6.1). Catalysed by ribose-phosphate pyrophosphokinase: prs_1 (GmarT_35590), prs_2 (GmarT_43370).
1-(5'-Phosphoribosyl)-5-amino-4-imidazolecarboxamide <=> 5-Amino-4-imidazolecarboxyamide. 1-(5'-Phosphoribosyl)-5-amino-4-imidazolecarboxamide + Diphosphate <=> 5-Amino-4-imidazolecarboxyamide + 5-Phospho-alpha-D-ribose 1-diphosphate (R04378, EC 2.4.2.7). Catalysed by adenine phosphoribosyltransferase: apt (GmarT_04770).
Adenine => Hypoxanthine. Adenine + H2O <=> Hypoxanthine + Ammonia (R01244, EC 3.5.4.2). Catalysed by adenine deaminase: GmarT_44100.
Hypoxanthine => IMP. IMP + Diphosphate <=> Hypoxanthine + 5-Phospho-alpha-D-ribose 1-diphosphate (R01132, EC 2.4.2.8). Catalysed by hypoxanthine phosphoribosyltransferase: hpt (GmarT_00050).
Adenine <=> Deoxyadenosine. Deoxyadenosine + Orthophosphate <=> Adenine + 2-Deoxy-D-ribose 1-phosphate (R02557, EC 2.4.2.1). Catalysed by purine-nucleoside phosphorylase: punA.
dAMP <=> dADP. ATP + dAMP <=> ADP + dADP (R01547, EC 2.7.4.3). Catalysed by adenylate kinase: adk_2.
dAMP <=> Deoxyadenosine. dAMP + H2O <=> Deoxyadenosine + Orthophosphate (R02088, EC 3.1.3.5). Catalysed by 5'-nucleotidase: yutF; 5'/3'-nucleotidase: surE.
Deoxyinosine <=> Hypoxanthine. Deoxyinosine + Orthophosphate <=> Hypoxanthine + 2-Deoxy-D-ribose 1-phosphate (R02748, EC 2.4.2.1). Catalysed by purine-nucleoside phosphorylase: punA.
AMP <=> Adenine. AMP + Diphosphate <=> Adenine + 5-Phospho-alpha-D-ribose 1-diphosphate (R00190, EC 2.4.2.7). Catalysed by adenine phosphoribosyltransferase: apt.
Adenosine <=> Adenine. Adenosine + Orthophosphate <=> Adenine + alpha-D-Ribose 1-phosphate (R01561, EC 2.4.2.1). Catalysed by purine-nucleoside phosphorylase: punA.
Xanthine => Xanthosine 5'-phosphate. Xanthosine 5'-phosphate + Diphosphate <=> Xanthine + 5-Phospho-alpha-D-ribose 1-diphosphate (R02142, EC 2.4.2.8). Catalysed by hypoxanthine phosphoribosyltransferase: hpt.
Xanthosine 5'-phosphate => Xanthosine. Xanthosine 5'-phosphate + H2O <=> Xanthosine + Orthophosphate (R02719, EC 3.1.3.5). Catalysed by 5'-nucleotidase: yutF; 5'/3'-nucleotidase: surE.
Xanthosine <=> Xanthine. Xanthosine + Orthophosphate <=> Xanthine + alpha-D-Ribose 1-phosphate (R02297, EC 2.4.2.1). Catalysed by purine-nucleoside phosphorylase: punA.
ATP => AMP. ATP + H2O <=> AMP + Diphosphate (R00087, EC 3.6.1.9). Catalysed by nucleoside triphosphate diphosphatase: mazG (GmarT_53590).
ATP => 3',5'-Cyclic AMP. ATP <=> 3',5'-Cyclic AMP + Diphosphate (R00089, EC 4.6.1.1). Catalysed by adenylate cyclase: cyaB (GmarT_24950); adenylate cyclase, class 2: GmarT_12520.
3',5'-Cyclic AMP => AMP. 3',5'-Cyclic AMP + H2O <=> AMP (R00191, EC 3.1.4.53). Catalysed by 3',5'-cyclic-AMP phosphodiesterase: cpdA_1 (GmarT_51610).
Guanine => GMP. GMP + Diphosphate <=> Guanine + 5-Phospho-alpha-D-ribose 1-diphosphate (R01229, EC 2.4.2.8). Catalysed by hypoxanthine phosphoribosyltransferase: hpt.
dGTP => dGMP. dGTP + H2O <=> dGMP + Diphosphate (R01855, EC 3.6.1.-). Catalysed by XTP/dITP diphosphohydrolase: GmarT_02320.
dGMP <=> Deoxyguanosine. dGMP + H2O <=> Deoxyguanosine + Orthophosphate (R01968, EC 3.1.3.5). Catalysed by 5'-nucleotidase: yutF; 5'/3'-nucleotidase: surE.
dGMP <=> dGDP. ATP + dGMP <=> ADP + dGDP (R02090, EC 2.7.4.8). Catalysed by guanylate kinase: gmk.
N6-Succino-2-amino-2'-deoxyadenylate => dZMP. N6-Succino-2-amino-2'-deoxyadenylate <=> dZMP + Fumarate (R12851, EC 4.3.2.2). Catalysed by adenylosuccinate lyase: purB.
dZMP => dZDP. dZMP + ATP <=> dZDP + ADP (R12852, EC 2.7.4.8). Catalysed by guanylate kinase: gmk.
dZDP => dZTP. dZDP + ATP <=> dZTP + ADP (R12853, EC 2.7.4.6). Catalysed by nucleoside-diphosphate kinase: ndk.
Deoxyguanosine <=> Guanine. Deoxyguanosine + Orthophosphate <=> Guanine + 2-Deoxy-D-ribose 1-phosphate (R01969, EC 2.4.2.1). Catalysed by purine-nucleoside phosphorylase: punA.
dGTP => Deoxyguanosine. dGTP + H2O <=> Deoxyguanosine + Triphosphate (R01856, EC 3.1.5.1). Catalysed by dGTPase: dgt (GmarT_29720).
GTP => GMP. GTP + H2O <=> GMP + Diphosphate (R00426, EC 3.6.1.9). Catalysed by nucleoside triphosphate diphosphatase: mazG.
Guanosine 3'-diphosphate 5'-triphosphate <=> Guanosine 3',5'-bis(diphosphate). Guanosine 3'-diphosphate 5'-triphosphate + H2O <=> Guanosine 3',5'-bis(diphosphate) + Orthophosphate (R03409, EC 3.6.1.11, 3.6.1.40). Catalysed by exopolyphosphatase / guanosine-5'-triphosphate,3'-diphosphate pyrophosphatase: ppx (GmarT_48750).
GTP => 3',5'-Cyclic GMP. GTP <=> 3',5'-Cyclic GMP + Diphosphate (R00434, EC 4.6.1.1). Catalysed by adenylate cyclase: cyaB; adenylate cyclase, class 2: GmarT_12520.
IDP <=> ITP. ATP + IDP <=> ADP + ITP (R00722, EC 2.7.4.6). Catalysed by nucleoside-diphosphate kinase: ndk.
ITP => IMP. ITP + H2O <=> IMP + Diphosphate (R00720, EC 3.6.1.66). Catalysed by XTP/dITP diphosphohydrolase: GmarT_02320; nucleoside triphosphate diphosphatase: mazG.
ADP-ribose => D-Ribose 5-phosphate. ADP-ribose + H2O <=> AMP + D-Ribose 5-phosphate (R01054, EC 3.6.1.13, 3.6.1.-). Catalysed by ADP-ribose diphosphatase: nudF (GmarT_39370).
alpha-D-Ribose 1-phosphate <=> D-Ribose 5-phosphate (R01057, EC 5.4.2.2). Catalysed by phosphoglucomutase: pgcA (GmarT_07890).
XTP => Xanthosine 5'-phosphate. XTP + H2O <=> Xanthosine 5'-phosphate + Diphosphate (R02720, EC 3.6.1.66). Catalysed by XTP/dITP diphosphohydrolase: GmarT_02320.
dIDP <=> dITP. ATP + dIDP <=> ADP + dITP (R03530, EC 2.7.4.6). Catalysed by nucleoside-diphosphate kinase: ndk.
dITP => 2'-Deoxyinosine 5'-phosphate. dITP + H2O <=> 2'-Deoxyinosine 5'-phosphate + Diphosphate (R03531, EC 3.6.1.66). Catalysed by XTP/dITP diphosphohydrolase: GmarT_02320.
3'-AMP => Adenosine. 3'-AMP + H2O <=> Adenosine + Orthophosphate (R01562, EC 3.1.3.6). Catalysed by 5'/3'-nucleotidase: surE.
Guanosine 3'-phosphate => Guanosine. Guanosine 3'-phosphate + H2O <=> Guanosine + Orthophosphate (R02148, EC 3.1.3.6). Catalysed by 5'/3'-nucleotidase: surE.
Sulfate => Adenylyl sulfate. ATP + Sulfate <=> Diphosphate + Adenylyl sulfate (R00529, EC 2.7.7.4). Catalysed by sulfate adenylyltransferase: sat (GmarT_35370).
Adenylyl sulfate => 3'-Phosphoadenylyl sulfate. ATP + Adenylyl sulfate <=> ADP + 3'-Phosphoadenylyl sulfate (R00509, EC 2.7.1.25). Catalysed by adenylylsulfate kinase: cysC (GmarT_46940).

Other genes on the map
ndhF (GmarT_13170): Nicotinate dehydrogenase FAD-subunit

Modules complete in this genome
De novo purine biosynthesis, PRPP + glutamine => IMP (M00048)
Adenine ribonucleotide biosynthesis, IMP => ADP,ATP (M00049)
Guanine ribonucleotide biosynthesis, IMP => GDP,GTP (M00050)
Deoxyribonucleotide biosynthesis, ADP/GDP/CDP/UDP => dATP/dGTP/dCTP/dUTP (M00053)
PRPP biosynthesis, ribose-5P => PRPP (M00005)
